A KEGG organism pathway
Organism: Staphylococcus kloosii (Prokaryotes > Bacteria > Bacilli > Staphylococcus)
Derived from the reference map by orthology, which does not show that the pathway is active here.

Genes:
mutS (C7J89_09305): DNA mismatch repair protein MutS [K03555]
C7J89_10045: endonuclease MutS2 [K07456]
C7J89_09300: DNA mismatch repair endonuclease MutL [K03572]
pcrA (C7J89_05965): DNA helicase PcrA [K03657; EC 5.6.2.4]
C7J89_08260: exodeoxyribonuclease VII large subunit [K03601; EC 3.1.11.6]
C7J89_08265: exodeoxyribonuclease VII small subunit [K03602; EC 3.1.11.6]
recJ (C7J89_07715): single-stranded-DNA-specific exonuclease RecJ [K07462; EC 3.1.-.-]
C7J89_01025: single-stranded DNA-binding protein [K03111]
C7J89_05490: single-stranded DNA-binding protein [K03111]
C7J89_10780: single-stranded DNA-binding protein [K03111]
C7J89_07415: DNA polymerase III subunit alpha [K02337; EC 2.7.7.7]
polC (C7J89_09480): PolC-type DNA polymerase III [K03763; EC 2.7.7.7]
C7J89_01475: DNA polymerase III subunit beta [K02338; EC 2.7.7.7]
C7J89_00280: DNA polymerase III subunit gamma/tau [K02343; EC 2.7.7.7]
C7J89_07945: DNA polymerase III subunit delta [K02340; EC 2.7.7.7]
C7J89_00235: DNA polymerase III subunit delta' [K02341; EC 2.7.7.7]
C7J89_06015: DNA polymerase III subunit epsilon [K02342; EC 2.7.7.7]
ligA (C7J89_05970): NAD-dependent DNA ligase LigA [K01972; EC 6.5.1.2]

Name of this pathway: Mismatch repair - Staphylococcus kloosii
KEGG pathway skl03430
Class: Genetic Information Processing > Replication and repair
